A KEGG organism pathway
Organism: Piliocolobus tephrosceles (Ugandan red Colobus) (Eukaryotes > Animals > Mammals > Primates)
The steps and any description are KEGG's general ones. This genome's genes are matched to them by orthology.

Interactions and regulation (reference wiring, genes placed by orthology)
- Key: -> activation, -| inhibition, => induced expression, =| repressed expression, --- binding, -+- dissociation, ..> indirect effect, -/- lost interaction, ... state change.
- Estradiol-17beta --- the complex of NCOA1/NCOA3 + FOS/JUN/111541933 [SP1] + ESR1/ESR2
- ESR1/ESR2 => CCND1; MYC
- Estradiol-17beta --- ESR1/ESR2
- Progesterone --- PGR
- Estradiol-17beta --- the complex of NCOA1/NCOA3 + ESR1/ESR2
- Progesterone --- the complex of PGR + NCOA1/NCOA3
- FGF1 group (FGF1, FGF2, FGF3, FGF4, FGF9, FGF22, FGF17, FGF6, FGF16, FGF8, FGF18, FGF20, FGF5, FGF7, FGF19, FGF21, FGF23) -> FGFR1
- FGFR1 -> SHC1 group (SHC1, SHC2, SHC3, SHC4); PIK3CA group (PIK3CA, PIK3CB, PIK3CD, PIK3R1, PIK3R3, PIK3R2)
- SHC1 group -> GRB2
- GRB2 -> SOS1/SOS2
- SOS1/SOS2 -> KRAS/NRAS
- KRAS/NRAS -> ARAF/BRAF/RAF1
- ARAF/BRAF/RAF1 -> MAP2K1/MAP2K2 (phosphorylation)
- MAP2K1/MAP2K2 -> MAPK3/MAPK1 (phosphorylation)
- PIK3CA group -> Phosphatidylinositol-3,4,5-trisphosphate
- Phosphatidylinositol-3,4,5-trisphosphate -> AKT1/AKT3/AKT2
- AKT1/AKT3/AKT2 -> MTOR (indirect effect)
- MTOR -> RPS6KB2
- ERBB2 -> SHC1 group; PIK3CA group
- PTEN -| Phosphatidylinositol-3,4,5-trisphosphate (dephosphorylation)
- PGR => WNT1/WNT4; TNFSF11
- IGF1 -> IGF1R
- IGF1R -> SHC1 group; PIK3CA group
- EGF -> EGFR
- EGFR -> SHC1 group; PIK3CA group
- TP53 -/- CDKN1A; GADD45B/GADD45G/GADD45A; BAX; BAK1; DDB2; POLK
- the complex of CDK4/CDK6 + CCND1 phosphorylates RB1
- RB1 -+- E2F1/E2F2/E2F3
- JAG1/JAG2 -> NOTCH1 group (NOTCH1, NOTCH2, NOTCH3, NOTCH4)
- NOTCH1 group => ERBB2; HES1/HES5; HEYL/HEY1/HEY2; FLT4
- HES1/HES5 => CCND1; CDKN1A; MYC; NFKB2; ERBB2
- HEYL/HEY1/HEY2 => CCND1; CDKN1A; MYC; NFKB2; ERBB2
- KIT -> SHC1 group; PIK3CA group
- DLL1/DLL4/DLL3 -> NOTCH1 group
- WNT2 group (WNT2, WNT2B, WNT3, WNT3A, WNT4, WNT5B, WNT5A, WNT6, WNT7A, WNT7B, WNT8A, WNT8B, WNT9B, WNT9A, WNT10B, WNT10A, WNT11, WNT1, 111550237 [WNT16], 113224821 [WNT16]) -> the complex of LRP6/111522423 [LRP5_6] + FZD7 group (FZD7, FZD1, FZD2, FZD3, FZD4, FZD8, FZD5, FZD6, FZD10, FZD9)
- FZD7 group -> DVL2/DVL3/DVL1
- DVL2/DVL3/DVL1 -| GSK3B
- GSK3B -| CTNNB1 (phosphorylation)
- GSK3B --- AXIN1/AXIN2
- AXIN1/AXIN2 --- APC/111534247 [APC]
- CTNNB1 --- CSNK1A1L/CSNK1A1
- CTNNB1 -> TCF7 group (TCF7, TCF7L1, TCF7L2, LEF1)
- TCF7 group => MYC; CCND1
- FRAT1/FRAT2 --- DVL2/DVL3/DVL1

Genes
- WNT2 (111553419): protein Wnt-2 [K00182]
- WNT2B (111556053): protein Wnt-2b isoform X1 [K00182]
- WNT3 (111528374): proto-oncogene Wnt-3 [K00312]
- WNT3A (111536986): protein Wnt-3a [K00312]
- WNT4 (111547777): protein Wnt-4 [K00408]
- WNT5B (111520300): protein Wnt-5b [K00444]
- WNT5A (111524378): protein Wnt-5a [K00444]
- WNT6 (111546073): protein Wnt-6 [K00445]
- WNT7A (111529314): protein Wnt-7a [K00572]
- WNT7B (111549155): protein Wnt-7b isoform X1 [K00572]
- WNT8A (111527470): protein Wnt-8a isoform X1 [K00714]
- WNT8B (111538807): protein Wnt-8b [K00714]
- PIK3CA (111521403): phosphatidylinositol 4,5-bisphosphate 3-kinase catalytic subunit alpha isoform [K00922; EC 2.7.1.153]
- PIK3CB (111523340): phosphatidylinositol 4,5-bisphosphate 3-kinase catalytic subunit beta isoform [K00922; EC 2.7.1.153]
- PIK3CD (111544647): phosphatidylinositol 4,5-bisphosphate 3-kinase catalytic subunit delta isoform isoform X1 [K00922; EC 2.7.1.153]
- WNT9B (111528375): protein Wnt-9b isoform X1 [K01064]
- WNT9A (111537061): protein Wnt-9a [K01064]
- PTEN (111551321): phosphatidylinositol 3,4,5-trisphosphate 3-phosphatase and dual-specificity protein phosphatase PTEN isoform X1 [K01110; EC 3.1.3.16, 3.1.3.48, 3.1.3.67]
- WNT10B (111542044): protein Wnt-10b [K01357]
- WNT10A (111546079): protein Wnt-10a [K01357]
- WNT11 (111540697): protein Wnt-11 [K01384]
- 111550237: wingless-type MMTV integration site family, member 16 [K01558]
- 113224821: wingless-type MMTV integration site family, member 16 [K01558]
- 111534247: adenomatous polyposis coli protein 2 [K02085]
- APC (111542693): adenomatous polyposis coli protein isoform X1 [K02085]
- CDK4 (111541790): cyclin-dependent kinase 4 [K02089; EC 2.7.11.22]
- CDK6 (111552475): cyclin-dependent kinase 6 [K02091; EC 2.7.11.22]
- CTNNB1 (111555526): catenin beta-1 [K02105]
- AXIN1 (111524116): axin-1 [K02157]
- BAX (111520083): apoptosis regulator BAX isoform X1 [K02159]
- FZD2 (111525827): frizzled-2 [K02235]
- FZD3 (111545779): frizzled-3 [K02329]
- DVL2 (111521282): segment polarity protein dishevelled homolog DVL-2 [K02353]
- DVL3 (111523166): segment polarity protein dishevelled homolog DVL-3 [K02353]
- DVL1 (111526841): segment polarity protein dishevelled homolog DVL-1 isoform X1 [K02353]
- FZD4 (111540757): frizzled-4 [K02354]
- FZD8 (111546690): frizzled-8 [K02375]
- FZD5 (111547737): frizzled-5 [K02375]
- FZD6 (111551484): frizzled-6 [K02376]
- FZD7 (111545811): frizzled-7 [K02432]
- FZD1 (111552479): frizzled-1 [K02432]
- NOTCH1 (111553050): neurogenic locus notch homolog protein 1 [K02599]
- TCF7 (111529175): transcription factor 7 isoform X1 [K02620]
- PIK3R1 (111539891): phosphatidylinositol 3-kinase regulatory subunit alpha isoform X1 [K02649]
- PIK3R3 (111548774): phosphatidylinositol 3-kinase regulatory subunit gamma [K02649]
- PIK3R2 (111554247): phosphatidylinositol 3-kinase regulatory subunit beta [K02649]
- FZD10 (111522969): frizzled-10 [K02842]
- FZD9 (111547022): frizzled-9 [K02842]
- 111522423: LOW QUALITY PROTEIN: low-density lipoprotein receptor-related protein 5-like [K03068]
- LRP6 (111552076): low-density lipoprotein receptor-related protein 6 isoform X1 [K03068]
- FRAT1 (111538755): proto-oncogene FRAT1 [K03069]
- GSK3B (111543871): glycogen synthase kinase-3 beta isoform X1 [K03083; EC 2.7.11.26]
- FRAT2 (111534487): GSK-3-binding protein FRAT2 [K03096]
- SOS1 (111545353): son of sevenless homolog 1 isoform X1 [K03099]
- SOS2 (111549528): son of sevenless homolog 2 isoform X1 [K03099]
- WNT1 (111542045): proto-oncogene Wnt-1 [K03209]
- POLK (111539938): DNA polymerase kappa [K03511; EC 2.7.7.7]
- EGF (111547933): pro-epidermal growth factor [K04357]
- FGF3 (111522276): fibroblast growth factor 3 [K04358]
- FGF4 (111522486): fibroblast growth factor 4 [K04358]
- FGF9 (111525307): fibroblast growth factor 9 [K04358]
- FGF22 (111528737): fibroblast growth factor 22 isoform X1 [K04358]
- FGF17 (111534218): fibroblast growth factor 17 isoform X1 [K04358]
- FGF6 (111535838): fibroblast growth factor 6 [K04358]
- FGF16 (111536051): fibroblast growth factor 16 [K04358]
- FGF8 (111538699): fibroblast growth factor 8 isoform X1 [K04358]
- FGF18 (111547150): fibroblast growth factor 18 [K04358]
- FGF20 (111547417): fibroblast growth factor 20 [K04358]
- FGF5 (111549401): fibroblast growth factor 5 isoform X1 [K04358]
- FGF7 (111552814): fibroblast growth factor 7 [K04358]
- EGFR (111555709): epidermal growth factor receptor isoform X1 [K04361; EC 2.7.10.1]
- FGFR1 (111544121): fibroblast growth factor receptor 1 isoform X1 [K04362; EC 2.7.10.1]
- GRB2 (111542428): growth factor receptor-bound protein 2 [K04364]
- BRAF (111521522): serine/threonine-protein kinase B-raf isoform X1 [K04365; EC 2.7.11.1]
- RAF1 (111546904): RAF proto-oncogene serine/threonine-protein kinase isoform X1 [K04366; EC 2.7.11.1]
- MAP2K1 (111548354): dual specificity mitogen-activated protein kinase kinase 1 [K04368; EC 2.7.12.2]
- MAP2K2 (111521954): dual specificity mitogen-activated protein kinase kinase 2 [K04369; EC 2.7.12.2]
- MAPK3 (111525729): mitogen-activated protein kinase 3 isoform X1 [K04371; EC 2.7.11.24]
- MAPK1 (111530673): mitogen-activated protein kinase 1 [K04371; EC 2.7.11.24]
- MYC (111550563): myc proto-oncogene protein [K04377]
- FOS (111521118): proto-oncogene c-Fos [K04379]
- AXIN2 (111542510): axin-2 isoform X1 [K04385]
- GADD45B (111520681): growth arrest and DNA damage-inducible protein GADD45 beta [K04402]
- GADD45G (111528537): growth arrest and DNA damage-inducible protein GADD45 gamma [K04402]
- GADD45A (111541101): growth arrest and DNA damage-inducible protein GADD45 alpha [K04402]
- JUN (111523160): transcription factor AP-1 [K04448]
- TP53 (111527100): cellular tumor antigen p53 isoform X1 [K04451]
- AKT1 (111538340): RAC-alpha serine/threonine-protein kinase [K04456; EC 2.7.11.1]
- AKT3 (111545216): RAC-gamma serine/threonine-protein kinase isoform X1 [K04456; EC 2.7.11.1]
- AKT2 (111554120): RAC-beta serine/threonine-protein kinase isoform X1 [K04456; EC 2.7.11.1]
- NFKB2 (111538840): nuclear factor NF-kappa-B p100 subunit isoform X1 [K04469]
- TCF7L1 (111551134): transcription factor 7-like 1 [K04490]
- TCF7L2 (111538904): transcription factor 7-like 2 isoform X1 [K04491]
- LEF1 (111547880): lymphoid enhancer-binding factor 1 isoform X1 [K04492]
- CCND1 (111522272): G1/S-specific cyclin-D1 [K04503]
- 111541933: transcription factor Sp1 isoform X1 [K04684]
- RPS6KB2 (111522215): ribosomal protein S6 kinase beta-2 isoform X2 [K04688; EC 2.7.11.1]
- ERBB2 (111537465): receptor tyrosine-protein kinase erbB-2 [K05083; EC 2.7.10.1]
- IGF1R (111548389): insulin-like growth factor 1 receptor isoform X1 [K05087; EC 2.7.10.1]
- KIT (111520450): mast/stem cell growth factor receptor Kit [K05091; EC 2.7.10.1]
- FLT4 (111527329): vascular endothelial growth factor receptor 3 [K05097; EC 2.7.10.1]
- IGF1 (111523785): insulin-like growth factor I isoform X1 [K05459]
- TNFSF11 (111540414): tumor necrosis factor ligand superfamily member 11 isoform X1 [K05473]
- DLL1 (111530894): delta-like protein 1 [K06051]
- DLL4 (111531152): delta-like protein 4 [K06051]
- DLL3 (111554052): delta-like protein 3 isoform X1 [K06051]
- JAG1 (111546443): protein jagged-1 [K06052]
- HES1 (111544302): transcription factor HES-1 [K06054]
- HES5 (111544683): transcription factor HES-5 [K06055]
- SHC1 (111543732): LOW QUALITY PROTEIN: SHC-transforming protein 1 [K06279]
- RB1 (111523077): retinoblastoma-associated protein [K06618]
- E2F3 (111541114): transcription factor E2F3 isoform X1 [K06620]
- CDKN1A (111542983): cyclin-dependent kinase inhibitor 1 [K06625]
- MTOR (111526309): serine/threonine-protein kinase mTOR isoform X1 [K07203; EC 2.7.11.1]
- KRAS (111540622): GTPase KRas isoform X1 [K07827]
- NRAS (111549619): GTPase NRas [K07828]
- ESR1 (111538618): estrogen receptor isoform X1 [K08550]
- ESR2 (111555782): estrogen receptor beta isoform X1 [K08551]
- PGR (111539970): progesterone receptor isoform X1 [K08556]
- BRCA2 (111540474): breast cancer type 2 susceptibility protein isoform X1 [K08775]
- ARAF (111536410): serine/threonine-protein kinase A-Raf isoform X1 [K08845; EC 2.7.11.1]
- CSNK1A1L (111540407): casein kinase I [K08957; EC 2.7.11.1]
- CSNK1A1 (111552628): casein kinase I isoform X1 [K08957; EC 2.7.11.1]
- HEYL (111548803): hairy/enhancer-of-split related with YRPW motif-like protein isoform X1 [K09091]
- HEY1 (111553172): hairy/enhancer-of-split related with YRPW motif protein 1 isoform X1 [K09091]
- HEY2 (111554939): hairy/enhancer-of-split related with YRPW motif protein 2 isoform X1 [K09091]
- NCOA1 (111554502): nuclear receptor coactivator 1 isoform X1 [K09101; EC 2.3.1.48]
- E2F2 (111547703): transcription factor E2F2 isoform X1 [K09389]
- DDB2 (111544893): DNA damage-binding protein 2 isoform X1 [K10140]
- BRCA1 (111537329): breast cancer type 1 susceptibility protein isoform X1 [K10605; EC 2.3.2.27]
- NCOA3 (111526663): nuclear receptor coactivator 3 isoform X1 [K11256; EC 2.3.1.48]
- BAK1 (111542928): bcl-2 homologous antagonist/killer [K14021]
- SHC2 (111528883): SHC-transforming protein 2 [K17447]
- SHC3 (111527961): SHC-transforming protein 3 isoform X1 [K17448]
- SHC4 (111552722): SHC-transforming protein 4 [K17449]
- E2F1 (111548151): transcription factor E2F1 [K17454]
- FGF1 (111523283): fibroblast growth factor 1 isoform X1 [K18496]
- FGF2 (111546245): fibroblast growth factor 2 [K18497]
- NOTCH2 (111549613): neurogenic locus notch homolog protein 2 isoform X1 [K20994]
- NOTCH3 (111554232): neurogenic locus notch homolog protein 3 [K20995]
- NOTCH4 (111528955): neurogenic locus notch homolog protein 4 [K20996]
- JAG2 (111538347): protein jagged-2 [K21635]
- FGF23 (111535828): fibroblast growth factor 23 [K22428]
- FGF21 (111519986): fibroblast growth factor 21 [K22429]
- FGF19 (111522468): fibroblast growth factor 19 [K22603]

This pathway is Breast cancer - Piliocolobus tephrosceles (Ugandan red Colobus).
KEGG pathway pteh05224
Class: Human Diseases > Cancer: specific types

Breast cancer is the leading cause of cancer death among women worldwide. The vast majority of breast cancers are carcinomas that originate from cells lining the milk-forming ducts of the mammary gland. The molecular subtypes of breast cancer, which are based on the presence or absence of hormone receptors (estrogen and progesterone subtypes) and human epidermal growth factor receptor-2 (HER2), include: hormone receptor positive and HER2 negative (luminal A subtype), hormone receptor positive and HER2 positive (luminal B subtype), hormone receptor negative and HER2 positive (HER2 positive), and hormone receptor negative and HER2 negative (basal-like or triple-negative breast cancers (TNBCs)). Hormone receptor positive breast cancers are largely driven by the estrogen/ER pathway. In HER2 positive breast tumours, HER2 activates the PI3K/AKT and the RAS/RAF/MAPK pathways, and stimulate cell growth, survival and differentiation. In patients suffering from TNBC, the deregulation of various signalling pathways (Notch and Wnt/beta-catenin), EGFR protein have been confirmed. In the case of breast cancer only 8% of all cancers are hereditary, a phenomenon linked to genetic changes in BRCA1 or BRCA2. Somatic mutations in only three genes (TP53, PIK3CA and GATA3) occurred at >10% incidence across all breast cancers.
